A KEGG organism pathway
Organism: Auritidibacter ignavus (Prokaryotes > Bacteria > Actinomycetota > Auritidibacter)
Projected from a reference pathway through KEGG orthologs, so not all of it need apply to this organism.
Only part of this genome's gene assignments is listed here.

[Reaction sequence 1 (genes listed for only part of it)]
1) L-Glutamate => 4-Aminobutanoate. Reaction R00261.
2) 4-Aminobutanoate <=> Succinate semialdehyde. 4-Aminobutanoate + 2-Oxoglutarate <=> Succinate semialdehyde + L-Glutamate (R01648, EC 2.6.1.19). Catalysed by 4-aminobutyrate aminotransferase / (S)-3-amino-2-methylpropionate transaminase / 5-aminovalerate transaminase: gabT (QDX25_08555).
3) Succinate semialdehyde => Succinate. Succinate semialdehyde + NAD+ + H2O <=> Succinate + NADH + H+ (R00713, EC 1.2.1.16). Catalysed by succinate-semialdehyde dehydrogenase / glutarate-semialdehyde dehydrogenase: QDX25_07615, QDX25_07900. Alternatively: Succinate semialdehyde + NADP+ + H2O <=> Succinate + NADPH + H+ (R00714, EC 1.2.1.16, 1.2.1.79). Catalysed by succinate-semialdehyde dehydrogenase / glutarate-semialdehyde dehydrogenase: QDX25_07615, QDX25_07900.

[Reaction sequence 2 (genes listed for only part of it)]
1) Acetyl-CoA <=> Acetoacetyl-CoA. 2 Acetyl-CoA <=> CoA + Acetoacetyl-CoA (R00238, EC 2.3.1.9). Catalysed by acetyl-CoA C-acetyltransferase: QDX25_02830, QDX25_04460, QDX25_08265, QDX25_08785.
2) Acetoacetyl-CoA + Acetyl-CoA => (S)-3-Hydroxy-3-methylglutaryl-CoA. (S)-3-Hydroxy-3-methylglutaryl-CoA + CoA <=> Acetyl-CoA + H2O + Acetoacetyl-CoA (R01978, EC 2.3.3.10). Catalysed by hydroxymethylglutaryl-CoA synthase: QDX25_11020.
3) (S)-3-Hydroxy-3-methylglutaryl-CoA => Acetoacetate + Acetyl-CoA. (S)-3-Hydroxy-3-methylglutaryl-CoA <=> Acetyl-CoA + Acetoacetate (R01360, EC 4.1.3.4). Catalysed by hydroxymethylglutaryl-CoA lyase: QDX25_10485.
4) Acetoacetate <=> (R)-3-Hydroxybutanoate. Reaction R01361.
5) From the product of step 3: Acetoacetate => Acetone. Reaction R01366.

[Further reactions]
- Acetoacetate => Acetoacetyl-CoA. ATP + Acetoacetate + CoA <=> AMP + Diphosphate + Acetoacetyl-CoA (R01357, EC 6.2.1.16). Catalysed by acetoacetyl-CoA synthetase: QDX25_10685.
- Succinate <=> Fumarate. Quinone + Succinate <=> Hydroquinone + Fumarate (R02164, EC 1.3.5.1). Catalysed by succinate dehydrogenase flavoprotein subunit: sdhA (QDX25_06335); succinate dehydrogenase iron-sulfur subunit: QDX25_06340; succinate dehydrogenase cytochrome b subunit: sdhC (QDX25_06325).
- (R)-Malate <=> Pyruvate. (R)-Malate + NAD+ <=> Pyruvate + CO2 + NADH + H+ (R00215, EC 1.1.1.83). Catalysed by tartrate dehydrogenase/decarboxylase / D-malate dehydrogenase: QDX25_07065.
- Pyruvate => (S)-2-Acetolactate. (S)-2-Acetolactate + CO2 <=> 2 Pyruvate (R00226, EC 2.2.1.6). Catalysed by acetolactate synthase I/II/III large subunit: QDX25_01240, QDX25_10645; acetolactate synthase I/III small subunit: ilvN (QDX25_01245).
- (R)-Acetoin <=> (R,R)-Butane-2,3-diol. (R,R)-Butane-2,3-diol + NAD+ <=> (R)-Acetoin + NADH + H+ (R02946, EC 1.1.1.4). Catalysed by (R,R)-butanediol dehydrogenase / meso-butanediol dehydrogenase / diacetyl reductase: QDX25_10395, QDX25_10975.
- Diacetyl => (R)-Acetoin. (R)-Acetoin + NAD+ <=> Diacetyl + NADH + H+ (R02855, EC 1.1.1.303). Catalysed by (R,R)-butanediol dehydrogenase / meso-butanediol dehydrogenase / diacetyl reductase: QDX25_10395, QDX25_10975.
- Crotonoyl-CoA <=> (S)-3-Hydroxybutanoyl-CoA. (S)-3-Hydroxybutanoyl-CoA <=> Crotonoyl-CoA + H2O (R03026, EC 4.2.1.150, 4.2.1.17). Catalysed by enoyl-CoA hydratase: QDX25_05400; short-chain-enoyl-CoA hydratase: QDX25_09865; 3-hydroxyacyl-CoA dehydrogenase / enoyl-CoA hydratase / 3-hydroxybutyryl-CoA epimerase: QDX25_08260.
- (S)-3-Hydroxybutanoyl-CoA <=> Acetoacetyl-CoA. (S)-3-Hydroxybutanoyl-CoA + NAD+ <=> Acetoacetyl-CoA + NADH + H+ (R01975, EC 1.1.1.35). Catalysed by 3-hydroxyacyl-CoA dehydrogenase / enoyl-CoA hydratase / 3-hydroxybutyryl-CoA epimerase: QDX25_08260.
- (S)-3-Hydroxybutanoyl-CoA <=> Acetoacetyl-CoA. (S)-3-Hydroxybutanoyl-CoA + NADP+ <=> Acetoacetyl-CoA + NADPH + H+ (R01976, EC 1.1.1.157). Catalysed by 3-hydroxybutyryl-CoA dehydrogenase: QDX25_03400, QDX25_09755, QDX25_10125.
- (S)-3-Hydroxybutanoyl-CoA <=> (R)-3-Hydroxybutanoyl-CoA (R03276, EC 5.1.2.3). Catalysed by 3-hydroxyacyl-CoA dehydrogenase / enoyl-CoA hydratase / 3-hydroxybutyryl-CoA epimerase: QDX25_08260.
- Maleic acid <=> Fumarate (R01087, EC 5.2.1.1). Catalysed by maleate isomerase: QDX25_09285.
- meso-2,3-Butanediol <=> (S)-Acetoin. meso-2,3-Butanediol + NAD+ <=> (S)-Acetoin + NADH + H+ (R10504, EC 1.1.1.-). Catalysed by (R,R)-butanediol dehydrogenase / meso-butanediol dehydrogenase / diacetyl reductase: QDX25_10395, QDX25_10975.

Name of this pathway: Butanoate metabolism - Auritidibacter ignavus
KEGG pathway aig00650
Class: Metabolism > Carbohydrate metabolism
